A KEGG organism pathway
Organism: Corynebacterium hadale (Prokaryotes > Bacteria > Actinomycetota > Corynebacterium)
Genes are placed on KEGG's reference pathway by orthology. The organism may not use every step.

[Genes]
CHAD_00670: DNA polymerase III subunit epsilon [K02342; EC 2.7.7.7]
CHAD_05345: DNA polymerase III subunit epsilon [K02342; EC 2.7.7.7]
CHAD_05535: DNA polymerase III subunit epsilon [K02342; EC 2.7.7.7]
polC1 (CHAD_07955): DNA polymerase III PolC-type [K02342; EC 2.7.7.7]
dnaE2 (CHAD_08085): DNA polymerase III subunit alpha [K02337; EC 2.7.7.7]
dnaX1 (CHAD_00645): DNA polymerase III subunit tau [K02343; EC 2.7.7.7]
dnaX2 (CHAD_00970): DNA polymerase III subunit tau [K02341; EC 2.7.7.7]
CHAD_09405: hypothetical protein [K02340; EC 2.7.7.7]
dnaN (CHAD_00010): DNA polymerase III subunit beta [K02338; EC 2.7.7.7]
dnaB (CHAD_11895): Replicative DNA helicase [K02314; EC 5.6.2.3]
dnaG (CHAD_09080): DNA primase [K02316; EC 2.7.7.101]
CHAD_03165: single-stranded DNA-binding protein [K03111]
ssbB1 (CHAD_04425): Single-stranded DNA-binding protein SsbB [K03111]
ssb1 (CHAD_09680): Single-stranded DNA-binding protein 2 [K03111]
ssbB2 (CHAD_11375): Single-stranded DNA-binding protein SsbB [K03111]
ssb2 (CHAD_11910): Single-stranded DNA-binding protein [K03111]
pspA2 (CHAD_08565): Phosphoserine phosphatase 1 [K22316; EC 3.1.26.4, 3.1.3.73]
rnhB (CHAD_07670): Ribonuclease HII [K03470; EC 3.1.26.4]
polA2 (CHAD_05725): DNA polymerase I [K02335; EC 2.7.7.7]
ligA (CHAD_05355): DNA ligase [K01972; EC 6.5.1.2]

The pathway described above: DNA replication - Corynebacterium hadale
KEGG pathway chad03030
Class: Genetic Information Processing > Replication and repair
